Organism: Eucalyptus grandis
Source: EgrandisCyc enzyme list, placed on PMN pathways by enzyme name (computationally predicted pathway/genome database)

Reactions in order:
1. S-adenosyl-L-methionine + an L-histidine-[translation elongation factor 2] => a 2-[(3S)-3-amino-3-carboxypropyl]-L-histidine-[translation elongation factor 2] + S-methyl-5'-thioadenosine + H+ (EC 2.5.1.108)
   enzyme: 2-(3-amino-3-carboxypropyl)histidine synthase, encoded by Eucgr.G00508, Eucgr.G01534, Eucgr.G00648, Eucgr.A00019, Eucgr.F03329
2. 4 S-adenosyl-L-methionine + a 2-[(3S)-3-amino-3-carboxypropyl]-L-histidine-[translation elongation factor 2] => a diphthine methyl ester-[translation elongation factor 2] + 4 S-adenosyl-L-homocysteine + 3 H+ (EC 2.1.1.314)
   enzyme: diphthine synthase, encoded by Eucgr.F01641
3. a diphthine methyl ester-[translation elongation factor 2] + H2O => a diphthine-[translation elongation factor 2] + methanol + H+ (EC 3.1.1.97)
   enzyme: methylated diphthine methylhydrolase, encoded by Eucgr.C01244, Eucgr.H00387, Eucgr.H00383
4. a diphthine-[translation elongation factor 2] + ammonium + ATP => H+ + a diphthamide-[translation elongation factor 2] + AMP + diphosphate (EC 6.3.1.14)
   no enzyme is linked to this step in the database

Genes (9): Eucgr.G00508, Eucgr.G01534, Eucgr.G00648, Eucgr.A00019, Eucgr.F03329, Eucgr.F01641, Eucgr.C01244, Eucgr.H00387, Eucgr.H00383

Pathway name: diphthamide biosynthesis II (eukaryotes)

Identifier: PWY-7546
Pathway class: Diphthamide Biosynthesis
Evidence in the reference record: computational
